Vesicle trafficking > ER export trafficking > Coat protein II (COPII) coatomer machinery
Musa acuminata, MapMan bin assignment (PLAZA 5.0)

Identifier: 22.1.1
Parent bin: Vesicle trafficking > ER export trafficking
Child terms with annotated genes: Vesicle trafficking > ER export trafficking > Coat protein II (COPII) coatomer machinery > coat protein complex (16); Vesicle trafficking > ER export trafficking > Coat protein II (COPII) coatomer machinery > coat protein recruiting (12)

Vesicle trafficking > ER export trafficking > Coat protein II (COPII) coatomer machinery > coat protein complex (16):
Ma01_g01410, Ma01_g16020, Ma01_g19090, Ma03_g08500, Ma03_g17460, Ma04_g11120, Ma07_g27570, Ma08_g16880, Ma08_g22880, Ma08_g33550, Ma09_g06950, Ma09_g16150, Ma09_g19480, Ma09_g30850, Ma10_g04800, Ma11_g14750

Vesicle trafficking > ER export trafficking > Coat protein II (COPII) coatomer machinery > coat protein recruiting (12):
Ma11_g04930, Ma08_g06300, Ma04_g20240, Ma03_g13800, Ma11_g12740, Ma06_g11710, Ma01_g18300, Ma08_g10290, Ma09_g21830, Ma02_g03700, Ma11_g23690, Ma02_g04050
